Isopentenyl diphosphate biosynthesis via mevalonate pathway in Enhygromyxa salina

Class: Isoprenoid biosynthesis. Proteins placed by automatic annotation (unreviewed entries).

Other members. Genes: ENSA5_51920 (A0A2S9XH18)
